MapMan bin: Chromatin organisation > nucleosome remodeling > SWR1 chromatin remodeling complex > SWR1/NuA4-complexes shared module
Species: Glycine max
Database: MapMan bin assignment (MapMan store resource 533)
Identifier: 12.4.4.7
Parent bin: Chromatin organisation > nucleosome remodeling > SWR1 chromatin remodeling complex
Child terms with annotated genes: Chromatin organisation > nucleosome remodeling > SWR1 chromatin remodeling complex > SWR1/NuA4-complexes shared module > component ARP4 (3); Chromatin organisation > nucleosome remodeling > SWR1 chromatin remodeling complex > SWR1/NuA4-complexes shared module > component YAF9 (6); Chromatin organisation > nucleosome remodeling > SWR1 chromatin remodeling complex > SWR1/NuA4-complexes shared module > recruitment factor component SWC4 (2)

Chromatin organisation > nucleosome remodeling > SWR1 chromatin remodeling complex > SWR1/NuA4-complexes shared module > component ARP4 (3):
LOC100785066, LOC100795390, LOC100819549

Chromatin organisation > nucleosome remodeling > SWR1 chromatin remodeling complex > SWR1/NuA4-complexes shared module > component YAF9 (6):
- glyma.06g231700
- glyma.09g222100
- LOC100790602 (transcription initiation factor TFIID subunit 14b)
- LOC100799891 (transcription initiation factor TFIID subunit 14b)
- LOC100819921 (transcription initiation factor TFIID subunit 14b)
- glyma.03g087300

Chromatin organisation > nucleosome remodeling > SWR1 chromatin remodeling complex > SWR1/NuA4-complexes shared module > recruitment factor component SWC4 (2):
- LOC100808220 (SWR1-complex protein 4)
- LOC100818926 (SWR1-complex protein 4)
